Organism: Coffea canephora
Source: MapMan bin assignment (PLAZA 5.0)

Genes assigned to this bin (1):
- Cc11_g17440

MapMan bin: Cell wall organisation > cutin and suberin > biosynthesis regulation > regulatory protein (CFL)
Identifier: 21.9.3.2
Parent bin: Cell wall organisation > cutin and suberin > biosynthesis regulation
